A KEGG organism pathway
Organism: Exiguobacterium marinum (Prokaryotes > Bacteria > Bacilli > Exiguobacterium)
Genes are placed on KEGG's reference pathway by orthology. The organism may not use every step.

[Reaction sequence 1]
Step 1: Tetrahydrofolate <=> 5,10-Methylenetetrahydrofolate. 5,10-Methylenetetrahydrofolate + Glycine + H2O <=> Tetrahydrofolate + L-Serine (R00945, EC 2.1.2.1). Catalysed by glycine hydroxymethyltransferase: PTI97_12100.
Step 2: 5,10-Methylenetetrahydrofolate <=> 5,10-Methenyltetrahydrofolate. 5,10-Methylenetetrahydrofolate + NADP+ <=> 5,10-Methenyltetrahydrofolate + NADPH (R01220, EC 1.5.1.5). Catalysed by methylenetetrahydrofolate dehydrogenase (NADP+) / methenyltetrahydrofolate cyclohydrolase: folD (PTI97_08320).
Step 3: 5,10-Methenyltetrahydrofolate <=> 10-Formyltetrahydrofolate. 5,10-Methenyltetrahydrofolate + H2O <=> 10-Formyltetrahydrofolate + H+ (R01655, EC 3.5.4.9). Catalysed by methylenetetrahydrofolate dehydrogenase (NADP+) / methenyltetrahydrofolate cyclohydrolase: folD.
Step 4: 10-Formyltetrahydrofolate <=> Tetrahydrofolate. Tetrahydrofolate + Formate + ATP <=> ADP + Orthophosphate + 10-Formyltetrahydrofolate (R00943, EC 6.3.4.3). Catalysed by formate--tetrahydrofolate ligase: PTI97_02640.

[Further reactions]
  L-Cystathionine => L-Cysteine. L-Cystathionine + H2O <=> L-Cysteine + Ammonia + 2-Oxobutanoate (R01001, EC 4.4.1.1). Catalysed by cystathionine gamma-lyase / homocysteine desulfhydrase: PTI97_08760.
  L-Methionine => S-Adenosyl-L-methionine. Orthophosphate + Diphosphate + S-Adenosyl-L-methionine <=> ATP + L-Methionine + H2O (R00177, EC 2.5.1.6). Catalysed by S-adenosylmethionine synthetase: metK (PTI97_09410).
  Tetrahydrofolate <=> 5,10-Methylenetetrahydrofolate. [Protein]-S8-aminomethyldihydrolipoyllysine + Tetrahydrofolate <=> Dihydrolipoylprotein + 5,10-Methylenetetrahydrofolate + Ammonia (R04125, EC 2.1.2.10). Catalysed by glycine cleavage system T protein (aminomethyltransferase): gcvT (PTI97_08390).
  5,10-Methylenetetrahydrofolate <=> Dihydrofolate. dUMP + 5,10-Methylenetetrahydrofolate <=> Dihydrofolate + dTMP (R02101, EC 2.1.1.45). Catalysed by thymidylate synthase: PTI97_06580.
  Dihydrofolate <=> Tetrahydrofolate. Tetrahydrofolate + NAD+ <=> Dihydrofolate + NADH + H+ (R00936, EC 1.5.1.3). Catalysed by dihydrofolate reductase: PTI97_06575.
  Dihydrofolate <=> Tetrahydrofolate. Tetrahydrofolate + NADP+ <=> Dihydrofolate + NADPH + H+ (R00939, EC 1.5.1.3). Catalysed by dihydrofolate reductase: PTI97_06575.
  5,10-Methenyltetrahydrofolate => Folinic acid. Folinic acid <=> 5,10-Methenyltetrahydrofolate + H2O (R02300, EC 2.1.2.10). Catalysed by glycine cleavage system T protein (aminomethyltransferase): gcvT.
  Folinic acid => 5,10-Methenyltetrahydrofolate. ATP + Folinic acid + H+ <=> ADP + Orthophosphate + 5,10-Methenyltetrahydrofolate (R02301, EC 6.3.3.2). Catalysed by 5-formyltetrahydrofolate cyclo-ligase: PTI97_08490.
  5,10-Methenyltetrahydrofolate => Tetrahydrofolate. 5'-Phosphoribosylglycinamide + 5,10-Methenyltetrahydrofolate + H2O <=> 5'-Phosphoribosyl-N-formylglycinamide + Tetrahydrofolate (R04326, EC 2.1.2.2). Catalysed by phosphoribosylglycinamide formyltransferase 1: purN (PTI97_02160).
  10-Formyltetrahydrofolate <=> Tetrahydrofolate. 10-Formyltetrahydrofolate + 5'-Phosphoribosylglycinamide <=> Tetrahydrofolate + 5'-Phosphoribosyl-N-formylglycinamide (R04325, EC 2.1.2.2). Catalysed by phosphoribosylglycinamide formyltransferase 1: purN.
  10-Formyltetrahydrofolate <=> Tetrahydrofolate. 10-Formyltetrahydrofolate + 1-(5'-Phosphoribosyl)-5-amino-4-imidazolecarboxamide <=> Tetrahydrofolate + 1-(5'-Phosphoribosyl)-5-formamido-4-imidazolecarboxamide (R04560, EC 2.1.2.3). Catalysed by phosphoribosylaminoimidazolecarboxamide formyltransferase / IMP cyclohydrolase: purH (PTI97_02165).
  Folate => Tetrahydrofolate. Tetrahydrofolate + 2 NAD+ <=> Folate + 2 NADH + 2 H+ (R00937, EC 1.5.1.3). Catalysed by dihydrofolate reductase: PTI97_06575.
  Folate => Tetrahydrofolate. Tetrahydrofolate + 2 NADP+ <=> Folate + 2 NADPH + 2 H+ (R00940, EC 1.5.1.3). Catalysed by dihydrofolate reductase: PTI97_06575.
  Folate <=> Dihydrofolate. Dihydrofolate + NAD+ <=> Folate + NADH + H+ (R02235, EC 1.5.1.3). Catalysed by dihydrofolate reductase: PTI97_06575.
  Folate <=> Dihydrofolate. Dihydrofolate + NADP+ <=> Folate + NADPH + H+ (R02236, EC 1.5.1.3). Catalysed by dihydrofolate reductase: PTI97_06575.

[Other genes on the map]
  gcvPA (PTI97_08385): aminomethyl-transferring glycine dehydrogenase subunit GcvPA [K00282; EC 1.4.4.2]
  gcvPB (PTI97_08380): aminomethyl-transferring glycine dehydrogenase subunit GcvPB [K00283; EC 1.4.4.2]
  lpdA (PTI97_05015): dihydrolipoyl dehydrogenase [K00382; EC 1.8.1.4]
  lpdA (PTI97_08250): dihydrolipoyl dehydrogenase [K00382; EC 1.8.1.4]
  gcvH (PTI97_09730): glycine cleavage system protein GcvH [K02437]

Name of this pathway: One carbon pool by folate - Exiguobacterium marinum
KEGG pathway emm00670
Class: Metabolism > Metabolism of cofactors and vitamins

[Modules complete in this genome]
  C1-unit interconversion, prokaryotes (M00140)
  Glycine cleavage system (M00621)
